Gut microbiome atlas model msp_1149: genome-scale metabolic model of unclassified Lachnospiraceae (metagenomic species pangenome msp_1149)
An automatically built model of a metagenomic species pangenome from the Human Gut Microbiome Atlas. It has no gene rules.

The model has 1161 reactions, 1199 metabolites and 0 genes. Metabolites by compartment: cytosol 1061, boundary 137, extracellularC 1.
The model file names no subsystems; reactions are grouped by the subsystem or pathway that their identifiers have in BiGG, VMH, KEGG or MetaCyc, so a group may be only a fragment of its pathway.

Subsystems (reactions, genes):
- Reactions with no subsystem: 314, 0
- Transport: 148, 0
- Exchange and demand reactions: 129, 0
- Purine metabolism: 54, 0
- Pyrimidine metabolism: 38, 0
- Porphyrin and chlorophyll metabolism: 23, 0
- Cysteine and methionine metabolism: 20, 0
- Amino sugar and nucleotide sugar metabolism: 18, 0
- Galactose metabolism: 17, 0
- Aminoacyl-tRNA biosynthesis: 17, 0
- Glycolysis / Gluconeogenesis: 15, 0
- Starch and sucrose metabolism: 14, 0
- Alanine, aspartate and glutamate metabolism: 12, 0
- Lysine biosynthesis: 12, 0
- Fatty acid biosynthesis: 12, 0
- Terpenoid backbone biosynthesis: 12, 0
- Fructose and mannose metabolism: 11, 0
- One carbon pool by folate: 11, 0
- Glycine, serine and threonine metabolism: 10, 0
- Arginine and proline metabolism: 10, 0
- Phenylalanine, tyrosine and tryptophan biosynthesis: 10, 0
- Nicotinate and nicotinamide metabolism: 9, 0
- Pyruvate metabolism: 9, 0
- Thiamine metabolism: 9, 0
- Glycerolipid metabolism: 9, 0
- Pentose phosphate pathway: 9, 0
- Butanoate metabolism: 8, 0
- Benzoate degradation: 8, 0
- Drug metabolism - other enzymes: 8, 0
- Pantothenate and CoA biosynthesis: 7, 0
- Citrate cycle (TCA cycle): 7, 0
- Pentose and glucuronate interconversions: 7, 0
- Propanoate metabolism: 7, 0
- Histidine metabolism: 7, 0
- Glutathione metabolism: 6, 0
- Streptomycin biosynthesis: 6, 0
- Glycerophospholipid metabolism: 6, 0
- alpha-Linolenic acid metabolism: 6, 0
- Vitamin B6 metabolism: 5, 0
- Glyoxylate and dicarboxylate metabolism: 5, 0
- Ubiquinone and other terpenoid-quinone biosynthesis: 5, 0
- Sphingolipid metabolism: 5, 0
- Peptidoglycan biosynthesis: 5, 0
- Nitrogen metabolism: 4, 0
- Riboflavin metabolism: 4, 0
- Fatty Acid Degradation: 4, 0
- Sulfur metabolism: 4, 0
- Primary bile acid biosynthesis: 4, 0
- Taurine and hypotaurine metabolism: 3, 0
- D-Glutamine and D-glutamate metabolism: 3, 0
- Phenylalanine metabolism: 3, 0
- Methane metabolism: 3, 0
- Valine, leucine and isoleucine biosynthesis: 3, 0
- D-Alanine metabolism: 2, 0
- Synthesis and degradation of ketone bodies: 2, 0
- Folate biosynthesis: 2, 0
- Carbon fixation in photosynthetic organisms: 2, 0
- L-idonate degradation: 2, 0
- Cyanoamino acid metabolism: 2, 0
- Tyrosine metabolism: 2, 0
- Aminobenzoate degradation: 2, 0
- Phosphonate and phosphinate metabolism: 2, 0
- Selenocompound metabolism: 2, 0
- Butirosin and neomycin biosynthesis: 2, 0
- Arachidonic acid metabolism: 2, 0
- adenosylcobalamin biosynthesis II (aerobic): 2, 0
- superoxide radicals degradation: 1, 0
- glucose and glucose-1-phosphate degradation: 1, 0
- Lysine degradation: 1, 0
- sorbitol biosynthesis II: 1, 0
- beta-alanine biosynthesis II: 1, 0
- choline-O-sulfate degradation: 1, 0
- Fatty acid elongation: 1, 0
- Toluene degradation: 1, 0
- succinoglycan biosynthesis: 1, 0
- sedoheptulose bisphosphate bypass: 1, 0
- Valine, leucine and isoleucine degradation: 1, 0
- L-lysine biosynthesis I: 1, 0
- glycocholate metabolism (bacteria): 1, 0
- methylglyoxal degradation VI: 1, 0
- Caprolactam degradation: 1, 0
- Steroid hormone biosynthesis: 1, 0
- D-Arginine and D-ornithine metabolism: 1, 0
- enterobacterial common antigen biosynthesis: 1, 0
- lactose degradation II: 1, 0
- Phenylpropanoid biosynthesis: 1, 0
- Styrene degradation: 1, 0
- poly(ribitol phosphate) wall teichoic acid biosynthesis I (B. subtilis): 1, 0
- acetyl-CoA fermentation to butanoate II: 1, 0
- Xylene degradation: 1, 0
- Biosynthesis of ansamycins: 1, 0
- Metabolism of xenobiotics by cytochrome P450: 1, 0
- N-Glycan biosynthesis: 1, 0
- S-adenosyl-L-methionine cycle I: 1, 0
- Ether lipid metabolism: 1, 0
- Glycosphingolipid biosynthesis - ganglio series: 1, 0
- UREA CYCLE: 1, 0
- Biosynthesis of unsaturated fatty acids: 1, 0
- spermine and spermidine degradation I: 1, 0
- superpathway of phospholipid biosynthesis I (bacteria): 1, 0
- Flavone and flavonol biosynthesis: 1, 0
- sulfide oxidation III (persulfide dioxygenase): 1, 0
- Limonene and pinene degradation: 1, 0
- Polyketide sugar unit biosynthesis: 1, 0
- ATP biosynthesis: 1, 0
- L-leucine degradation I: 1, 0

Biomass reaction Biomass_Bacteria: 54.613 H2O + 59.98 ATP + 0.001787 NAD + 4.5e-05 NADH + 0.000335 NADPH + 0.000112 NADP + 0.000168 CoA + 0.01128 NH3 + 0.000223 FAD + 0.000223 Pyridoxal phosphate + 0.000223 S-Adenosyl-L-methionine + 0.000279 Acetyl-CoA + 0.2557 L-Glutamate + 0.000223 Heme + 0.003008 Mn2+ + 0.5953 Glycine + 0.003008 Zn2+ + 0.4991 L-Alanine + 0.2091 GTP + 0.3334 L-Lysine + 0.2342 L-Aspartate + 0.000223 GSH + 0.00376 Sulfate + 0.2874 L-Arginine + 0.1298 CTP + 0.2557 L-Glutamine + 0.2097 L-Serine + 0.000223 TPP + 0.003008 Cu2+ + 0.1493 L-Methionine + 0.1401 UTP + 0.004512 Ca2+ + 0.05523 L-Tryptophan + 0.18 L-Phenylalanine + 0.134 L-Tyrosine + 3.1e-05 Malonyl-CoA + 9.8e-05 Succinyl-CoA + 0.08899 L-Cysteine + 0.000223 Tetrahydrofolate + 0.004512 Cl- + 0.4378 L-Leucine + 0.02481 dATP + 0.03327 Putrescine + 0.0921 L-Histidine + 0.000223 5-10-Methylenetetrahydrofolate + 0.2148 L-Proline + 0.2342 L-Asparagine + 0.003008 Co2+ + 0.4119 L-Valine + 0.2465 L-Threonine + 0.000223 10-Formyltetrahydrofolate + 0.000223 Chorismate + 0.000223 Riboflavin + 0.02561 dGTP + 0.007519 Mg + 0.006744 Spermidine + 0.2823 L-Isoleucine + 0.000223 5-Methyltetrahydrofolate + 0.02561 dCTP + 0.02481 TTP + 0.000223 Siroheme + 5.5e-05 Bactoprenyl diphosphate + 0.006767 Fe2+ + 0.006767 fe3 + 0.001345 two linked disacharide tripeptide murein units (uncrosslinked, middle of chain) + 0.000605 two disacharide linked murein units, tripeptide crosslinked tetrapeptide (A2pm->D-ala) (middle of chain) + 0.005381 two linked disacharide tetrapeptide murein units (uncrosslinked, middle of chain) + 0.005448 two disacharide linked murein units, tetrapeptide corsslinked tetrapeptide (A2pm->D-ala) (middle of chain) + 0.000673 three disacharide linked murein units (tetrapeptide crosslinked tetrapeptide (A2pm->D-ala) & tetrapeptide corsslinked tetrapeptide (A2pm->D-ala)) (middle of chain) => 59.81 ADP + 58.8062 Phosphate + 0.7498 PPi + 59.81 H+ + Biomass